Organism: Ovis aries

Receptors in cell-cell communication lists:
1. ENSOARG00020017406: listed by ConnectomeDB2025; inferred from the human pair; PMID 29545933

Ligand: SLURP1